Photosynthesis > photophosphorylation > photosystem II > assembly > assembly factor (HCF136)
Eucalyptus grandis, MapMan bin assignment (PLAZA 5.0)

Identifier: 1.1.1.3.5
Parent bin: Photosynthesis > photophosphorylation > photosystem II > assembly

Genes assigned to this bin (1):
- LOC104421599 (photosystem II stability/assembly factor HCF136, chloroplastic)
